Galactose metabolism in Companilactobacillus paralimentarius DSM 13238 = JCM 10415

Class: Carbohydrate metabolism. Proteins placed by automatic annotation (unreviewed entries).

Member: galactokinase (EC 2.7.1.6). Genes: galK (FD33_GL001576, A0A0R1PSB0)
  alpha-D-galactose + ATP = alpha-D-galactose 1-phosphate + ADP + H(+) [RHEA:13553]
Member: UDP-glucose--hexose-1-phosphate uridylyltransferase (EC 2.7.7.12). Genes: galT (FD33_GL001577, A0A0R1PN83)
  alpha-D-galactose 1-phosphate + UDP-alpha-D-glucose = alpha-D-glucose 1-phosphate + UDP-alpha-D-galactose [RHEA:13989]
Member: UDP-glucose 4-epimerase (EC 5.1.3.2). Genes: FD33_GL000662 (A0A0R1PBD1)
  UDP-alpha-D-glucose = UDP-alpha-D-galactose [RHEA:22168]
